Organism: Pacificibacter maritimus. Proteins placed by automatic annotation (unreviewed entries).

Sub-pathway: 2-oxobutanoate from L-threonine
Step 1 of 1: threonine ammonia-lyase (EC 4.3.1.19). Genes: ilvA (EDD53_2462, A0A3N4U2H8)
  L-threonine = 2-oxobutanoate + NH4(+) [RHEA:22108]

Sub-pathway: 2-oxobutanoate from pyruvate
Step 1 of 3: (R)-citramalate synthase (EC 2.3.3.21). Genes: EDD53_0700 (A0A3N4UNI4)
  pyruvate + acetyl-CoA + H2O = (3R)-citramalate + CoA + H(+) [RHEA:19045]

Sub-pathway: L-isoleucine from 2-oxobutanoate
Step 1 of 4: acetolactate synthase (EC 2.2.1.6). Genes: EDD53_0921 (A0A3N4UMX1), EDD53_0923 (A0A3N4USV9)
  2 pyruvate + H(+) = (2S)-2-acetolactate + CO2 [RHEA:25249]
Step 2 of 4: ketol-acid reductoisomerase (NADP(+)) (EC 1.1.1.86); ketol-acid reductoisomerase [NAD(P)(+)] (EC 1.1.1.383). Genes: ilvC (EDD53_0178, A0A3N4UQZ0)
  (2R)-2,3-dihydroxy-3-methylbutanoate + NADP(+) = (2S)-2-acetolactate + NADPH + H(+) [RHEA:22068]
  (2R,3R)-2,3-dihydroxy-3-methylpentanoate + NADP(+) = (S)-2-ethyl-2-hydroxy-3-oxobutanoate + NADPH + H(+) [RHEA:13493]
Step 3 of 4: dihydroxy-acid dehydratase (EC 4.2.1.9). Genes: ilvD (EDD53_2567, A0A3N4U8X0)
  (2R)-2,3-dihydroxy-3-methylbutanoate = 3-methyl-2-oxobutanoate + H2O [RHEA:24809]
  (2R,3R)-2,3-dihydroxy-3-methylpentanoate = (S)-3-methyl-2-oxopentanoate + H2O [RHEA:27694]
Step 4 of 4: branched-chain-amino-acid transaminase (EC 2.6.1.42). Genes: ilvE (EDD53_2528, A0A3N4UI02)
  L-isoleucine + 2-oxoglutarate = (S)-3-methyl-2-oxopentanoate + L-glutamate [RHEA:24801]
  L-valine + 2-oxoglutarate = 3-methyl-2-oxobutanoate + L-glutamate [RHEA:24813]
  L-leucine + 2-oxoglutarate = 4-methyl-2-oxopentanoate + L-glutamate [RHEA:18321]

Pathway: L-isoleucine biosynthesis (amino-acid biosynthesis) in Pacificibacter maritimus.
